Organism: Halomonas binhaiensis. Proteins placed by automatic annotation (unreviewed entries).

Sub-pathway: S-methyl-5-thio-alpha-D-ribose 1-phosphate from S-methyl-5'-thioadenosine (hydrolase route)
Step 1 of 2: adenosylhomocysteine nucleosidase (EC 3.2.2.9); methylthioadenosine nucleosidase (EC 3.2.2.16). Genes: mtnN (E4T21_08780, A0A5C1NIQ6)
  S-methyl-5'-thioadenosine + H2O = 5-(methylsulfanyl)-D-ribose + adenine [RHEA:13617]
  S-adenosyl-L-homocysteine + H2O = S-(5-deoxy-D-ribos-5-yl)-L-homocysteine + adenine [RHEA:17805]
  5'-deoxyadenosine + H2O = 5-deoxy-D-ribose + adenine [RHEA:29859]

Pathway: L-methionine biosynthesis via salvage pathway (amino-acid biosynthesis) in Halomonas binhaiensis.
